TRNA-queuosine biosynthesis in Rhizomicrobium palustre

Class: tRNA modification. Proteins placed by automatic annotation (unreviewed entries).

Member: preQ1 synthase (EC 1.7.1.13). Genes: queF (FHS83_003401, A0A846N394)
  7-aminomethyl-7-carbaguanine + 2 NADP(+) = 7-cyano-7-carbaguanine + 2 NADPH + 3 H(+) [RHEA:13409]
Member: tRNA-guanosine(34) preQ1 transglycosylase (EC 2.4.2.29). Genes: tgt (FHS83_000246, A0A846MTU8)
  7-aminomethyl-7-carbaguanine + guanosine(34) in tRNA = 7-aminomethyl-7-carbaguanosine(34) in tRNA + guanine [RHEA:24104]
Member: S-adenosylmethionine:tRNA ribosyltransferase-isomerase (EC 2.4.99.17). Genes: queA (FHS83_000247, A0A846MUM0)
  7-aminomethyl-7-carbaguanosine(34) in tRNA + S-adenosyl-L-methionine = epoxyqueuosine(34) in tRNA + adenine + L-methionine + 2 H(+) [RHEA:32155]
Member: epoxyqueuosine reductase (EC 1.17.99.6). Genes: queG (FHS83_000166, A0A846MTM0)
  epoxyqueuosine(34) in tRNA + AH2 = queuosine(34) in tRNA + A + H2O [RHEA:32159]
